Organism: Undibacterium parvum DSM 23061, genome GCF_003955735.1 (Betaproteobacteria); 1 of 17 orthologous groups of one pathway present.

- Ycf37, Photosystem I assembly protein Ycf37, contains TPR repeats (COG5714): EJN92_RS06120 (WP_126126997.1, 888 aa)
Not found in this genome: PsaA (COG5701), PsaB (COG5702), PsaC (COG5703), PsaD (COG5704), PsaE (COG5705), PsaF (COG5706), PsaI (COG5707), PsaJ (COG5708), PsaK (COG5709), PsaL (COG5710), PsaM (COG5711), Ycf4 (COG5712), Ycf3 (COG5713), Ycf33 (COG5715), LHCA5 (COG5743), PsaX (COG5745)

Pathway or system: Photosystem I.
